Lanosterol biosynthesis in Seriola dumerili

Class: Terpene metabolism. Proteins placed by automatic annotation (unreviewed entries).

Sub-pathway: lanosterol from farnesyl diphosphate
Step 1 of 3: squalene synthase (EC 2.5.1.21). Genes: ENSSDUG00000015827.1 (A0A3B4UTV7)
  2 (2E,6E)-farnesyl diphosphate + NADPH + H(+) = squalene + 2 diphosphate + NADP(+) [RHEA:32295]
  2 (2E,6E)-farnesyl diphosphate + NADH + H(+) = squalene + 2 diphosphate + NAD(+) [RHEA:32299]
  presqualene diphosphate + NADH + H(+) = squalene + diphosphate + NAD(+) [RHEA:22228]
  2 (2E,6E)-farnesyl diphosphate = presqualene diphosphate + diphosphate [RHEA:22672]
  presqualene diphosphate + NADPH + H(+) = squalene + diphosphate + NADP(+) [RHEA:22232]
Step 2 of 3: squalene monooxygenase (EC 1.14.14.17). Genes: ENSSDUG00000008355.1 (A0A3B4TZI0)
  squalene + reduced [NADPH--hemoprotein reductase] + O2 = (S)-2,3-epoxysqualene + oxidized [NADPH--hemoprotein reductase] + H2O + H(+) [RHEA:25282]
